Pyridoxine 5'-phosphate biosynthesis in Sulfitobacter alexandrii

Class: Cofactor biosynthesis. Proteins placed by automatic annotation (unreviewed entries).

Sub-pathway: pyridoxine 5'-phosphate from D-erythrose 4-phosphate
Step 4 of 5: 4-hydroxythreonine-4-phosphate dehydrogenase (EC 1.1.1.262). Genes: pdxA (BOO69_10015, A0A1J0WHU9)
  4-(phosphooxy)-L-threonine + NAD(+) = 3-amino-2-oxopropyl phosphate + CO2 + NADH [RHEA:32275]
Step 5 of 5: pyridoxine 5'-phosphate synthase (EC 2.6.99.2). Genes: pdxJ (BOO69_01675, A0A1J0WD90)
  3-amino-2-oxopropyl phosphate + 1-deoxy-D-xylulose 5-phosphate = pyridoxine 5'-phosphate + phosphate + 2 H2O + H(+) [RHEA:15265]
